Shoot (tiller) formation and regulation of tiller angle

Organism: Arachis ipaensis
Source: Plant Reactome R-AIP-9924451; GO: gravitropism (GO:0009630)

Inferred computationally, by protein orthology, from the curated rice pathway; names of forms and residue numbers follow that pathway's proteins.

Parent pathway: Shoot gravitropism: development, growth, and architecture of shoot in response to gravity

Steps (the source gives no order):

1. Transcription of LIC
Outputs: Araip.35C4F
Location: nucleoplasm
Negative regulators: BZR/BES
Where:
  BZR/BES = any of Homologues of BES like (LOC_Os07g39220), Araip.FB29M
  Homologues of BES like (LOC_Os07g39220) = any of Araip.C7RCE, Araip.3H9YN, Araip.U6ER1, Araip.2974Q, Araip.EZY92
Follows, from another pathway: Phospho BZR/BES is dephosphorylated (in Brassinosteroid signaling)

2. transcription of OsG1
Outputs: Homologues of OsGI
Location: nucleoplasm
Where:
  Homologues of OsGI = any of Araip.WW4C8, Araip.8R33D

Genes (9): Araip.2974Q, Araip.35C4F, Araip.3H9YN, Araip.8R33D, Araip.C7RCE, Araip.EZY92, Araip.FB29M, Araip.U6ER1, Araip.WW4C8